One subsystem of EMBL GEMs Methyloprofundus sedimenti WF1, a genome-scale metabolic model of Methyloprofundus sedimenti WF1: 5 reactions and 3 genes.
The model file names no subsystems; reactions are grouped by the subsystem or pathway that their identifiers have in BiGG, VMH, KEGG or MetaCyc, so a group may be only a fragment of its pathway.

- 4-Amino-5-hydroxymethyl-2-methylpyrimidine + CTP → 4-Amino-2-methyl-5-phosphomethylpyrimidine + CDP + H+ in the cytosol. Hydroxymethylpyrimidine kinase (CTP), encoded by WP_080522011.1.
- 4-Amino-5-hydroxymethyl-2-methylpyrimidine + UTP → 4-Amino-2-methyl-5-phosphomethylpyrimidine + H+ + UDP in the cytosol. Hydroxymethylpyrimidine kinase (UTP), encoded by WP_080522011.1.
- 4-Amino-5-hydroxymethyl-2-methylpyrimidine + GTP → 4-Amino-2-methyl-5-phosphomethylpyrimidine + GDP + H+ in the cytosol. Hydroxymethylpyrimidine kinase (GTP), encoded by WP_080522011.1.
- 2-C-methyl-D-erythritol 2,4-cyclodiphosphate + H+ + Ferredoxin (reduced form 4:2) → 1-hydroxy-2-methyl-2-(E)-butenyl 4-diphosphate + H2O + Ferredoxin (oxidized form 4:2) in the cytosol. 2C-methyl-D-erythritol 2,4 cyclodiphosphate dehydratase, encoded by WP_080523126.1.
- D-4'-Phosphopantothenate + CTP + L-Cysteine → N-((R)-4-Phosphopantothenoyl)-L-cysteine + CDP + H+ + Phosphate in the cytosol. Phosphopantothenate-cysteine ligase (EC 6.3.2.5), encoded by WP_080524367.1.

Genes: WP_080522011.1, WP_080523126.1, WP_080524367.1

Subsystem: Vitamins and Cofactor Biosynthesis